Organism: Candidatus Campylobacter infans. Proteins placed by automatic annotation (unreviewed entries).

Sub-pathway: 1-deoxy-D-xylulose 5-phosphate from D-glyceraldehyde 3-phosphate and pyruvate
Step 1 of 1: 1-deoxy-D-xylulose-5-phosphate synthase (EC 2.2.1.7). Genes: dxs (CINF_1751, A0A7H9CJC2)
  D-glyceraldehyde 3-phosphate + pyruvate + H(+) = 1-deoxy-D-xylulose 5-phosphate + CO2 [RHEA:12605]

Pathway: 1-deoxy-D-xylulose 5-phosphate biosynthesis (metabolic intermediate biosynthesis) in Candidatus Campylobacter infans.
